One subsystem of EMBL GEMs Colwellia chukchiensis CGMCC1 9127, a genome-scale metabolic model of Colwellia chukchiensis CGMCC1 9127: 7 reactions and 2 genes.
The model file names no subsystems; reactions are grouped by the subsystem or pathway that their identifiers have in BiGG, VMH, KEGG or MetaCyc, so a group may be only a fragment of its pathway.

1. 4 hydroxyphenylacetate 3 monooxygenase nadh, EC 1.14.14.9
   H+ + NADH + O2 + 4-Hydroxyphenylacetate -> H2O + NAD+ + 3-4-Dihydroxyphenylacetate  (cytosol)

2. 3 4 dihydroxyphenylacetate 2 3 dioxygenase, EC 1.13.11.15
   O2 + 3-4-Dihydroxyphenylacetate -> H+ + 2-Hydroxy-5-carboxymethylmuconate-Semialdehyde  (cytosol)

3. 4 carboxy 2 hydroxymuconate 6 semialdehyde dehydrogenase, EC 1.2.1.60
   H2O + NAD+ + 2-Hydroxy-5-carboxymethylmuconate-Semialdehyde -> 2 H+ + NADH + 5-Carboxymethyl-2-hydroxymuconate  (cytosol)
   Genes: WP_085282913.1

4. 5 carboxymethyl 2 hydroxymuconate delta isomerase, EC 5.3.3.10
   5-Carboxymethyl-2-hydroxymuconate -> 5-Carboxy-2-oxohept-3-enedioate  (cytosol)

5. 5 carboxy 2 oxohept 3 enedioate decarboxylation
   H+ + 5-Carboxy-2-oxohept-3-enedioate -> CO2 + 2-Hydroxyhepta-2-4-dienedioate  (cytosol)
   Genes: WP_085282173.1

6. 2hh24dd hydratase
   H2O + 2-Hydroxyhepta-2-4-dienedioate -> 4-Hydroxy-2-ketopimelate  (cytosol)

7. 4h2kpi Lyase, EC 4.1.2.52
   4-Hydroxy-2-ketopimelate -> Pyruvate + Succinic semialdehyde  (cytosol)

Subsystem: 4 hydroxyphenylacetate catabolism